One subsystem of EMBL GEMs Reinekea blandensis MED297, a genome-scale metabolic model of Reinekea blandensis MED297: 5 reactions and 2 genes.
The model file names no subsystems; reactions are grouped by the subsystem or pathway that their identifiers have in BiGG, VMH, KEGG or MetaCyc, so a group may be only a fragment of its pathway.

reaction | equation | compartment | EC | gene rule | PMID
6-phospho-beta-galactosidase | H2O + Lactose-6-phosphate → D-Glucose + D-Galactose 6-phosphate | cytosol | - | WP_008048617.1 | -
Galactose-6-phosphate isomerase | D-Galactose 6-phosphate ⇌ D-Tagatose 6-phosphate | cytosol | - | - | -
Raffinose galactohydrolase | H2O + Raffinose → D-Galactose + Sucrose | cytosol | 3.2.1.22 | WP_008046020.1 | -
Beta-glucuronidase (tryptophanyl) | H2O + Tryptophanyl-beta-D-glucuronide → D-Glucuronate + H+ + L-Tryptophan | cytosol | - | - | -
Glucuronosyltransferase (tryptophanyl) | L-Tryptophan + UDP-D-glucuronate ⇌ UDP + Tryptophanyl-beta-D-glucuronide | cytosol | - | - | -

Genes: WP_008048617.1, WP_008046020.1

Subsystem: Galactose metabolism